GDP-alpha-D-mannose biosynthesis in Caloenas nicobarica

Class: Nucleotide-sugar biosynthesis. Proteins placed by automatic annotation (unreviewed entries).

Sub-pathway: alpha-D-mannose 1-phosphate from D-fructose 6-phosphate
Step 1 of 2: mannose-6-phosphate isomerase (EC 5.3.1.8). Genes: Mpi (CALNIC_R09139, A0A7K6SY26)
  D-mannose 6-phosphate = D-fructose 6-phosphate [RHEA:12356]
Step 2 of 2: phosphomannomutase (EC 5.4.2.8). Genes: Pmm1 (CALNIC_R13675, A0A7K6T478), Pmm2 (CALNIC_R12067, A0A7K6TD46)
  alpha-D-mannose 1-phosphate = D-mannose 6-phosphate [RHEA:11140]

Not placed at a step:
Other members. Genes: Gmppba (CALNIC_R14292, A0A7K6T3Y8)
